Organism: Hordeum vulgare
Source: PlantRegMap
Method: promoter motif matches that lie in conserved elements or pass the FunTFBS conservation filter

Targets with a functional binding site (FunTFBS) (212):
MLOC_11415 MLOC_11789 MLOC_1181 MLOC_1266 MLOC_12827 MLOC_12844 MLOC_12941 MLOC_13048 MLOC_13506 MLOC_13741 MLOC_13915 MLOC_14178 MLOC_14750 MLOC_14877 MLOC_15703 MLOC_16328 MLOC_16653 MLOC_17532 MLOC_18035 MLOC_18099 MLOC_18903 MLOC_19471 MLOC_19663 MLOC_19779 MLOC_19955
MLOC_20037 MLOC_20891 MLOC_20901 MLOC_21156 MLOC_22004 MLOC_23368 MLOC_24962 MLOC_25601 MLOC_2722 MLOC_27322 MLOC_27551 MLOC_28210 MLOC_29530 MLOC_29564 MLOC_31668 MLOC_33508 MLOC_33783 MLOC_33960 MLOC_34332 MLOC_34575 MLOC_3582 MLOC_36745 MLOC_37004 MLOC_37042 MLOC_37104
MLOC_37131 MLOC_37204 MLOC_37672 MLOC_37948 MLOC_38287 MLOC_38370 MLOC_38972 MLOC_38988 MLOC_39451 MLOC_39467 MLOC_39795 MLOC_3996 MLOC_4223 MLOC_42314 MLOC_43304 MLOC_43893 MLOC_44164 MLOC_44251 MLOC_44418 MLOC_44910 MLOC_45573 MLOC_4665 MLOC_48709 MLOC_49355 MLOC_51023
MLOC_5122 MLOC_5182 MLOC_51878 MLOC_51904 MLOC_52781 MLOC_52864 MLOC_53271 MLOC_53632 MLOC_53768 MLOC_53979 MLOC_54045 MLOC_54323 MLOC_54570 MLOC_54858 MLOC_54925 MLOC_54937 MLOC_55628 MLOC_55660 MLOC_55962 MLOC_56079 MLOC_56149 MLOC_56150 MLOC_56556 MLOC_56597 MLOC_57016
MLOC_57501 MLOC_57850 MLOC_57974 MLOC_58094 MLOC_58106 MLOC_58108 MLOC_58519 MLOC_5856 MLOC_58616 MLOC_58719 MLOC_58721 MLOC_5879 MLOC_59006 MLOC_59008 MLOC_59481 MLOC_59542 MLOC_59731 MLOC_59849 MLOC_6017 MLOC_60283 MLOC_60570 MLOC_6076 MLOC_61016 MLOC_61375 MLOC_62397
MLOC_62402 MLOC_62570 MLOC_62605 MLOC_6262 MLOC_62861 MLOC_62908 MLOC_6303 MLOC_63498 MLOC_63540 MLOC_64149 MLOC_64166 MLOC_64217 MLOC_64244 MLOC_64350 MLOC_64761 MLOC_64862 MLOC_64902 MLOC_65156 MLOC_65161 MLOC_65318 MLOC_65358 MLOC_65664 MLOC_65767 MLOC_65861 MLOC_65947
MLOC_6633 MLOC_66332 MLOC_66439 MLOC_66474 MLOC_66753 MLOC_66883 MLOC_66953 MLOC_67469 MLOC_67470 MLOC_68032 MLOC_68105 MLOC_6819 MLOC_68405 MLOC_68967 MLOC_69034 MLOC_69053 MLOC_69356 MLOC_69727 MLOC_69866 MLOC_69923 MLOC_70089 MLOC_70092 MLOC_70374 MLOC_70501 MLOC_70705
MLOC_70785 MLOC_70940 MLOC_7105 MLOC_71251 MLOC_71494 MLOC_71784 MLOC_71929 MLOC_73415 MLOC_73475 MLOC_73528 MLOC_73751 MLOC_73974 MLOC_74009 MLOC_74055 MLOC_7439 MLOC_74801 MLOC_75203 MLOC_75523 MLOC_75555 MLOC_75620 MLOC_75844 MLOC_76489 MLOC_7688 MLOC_77192 MLOC_77923
MLOC_77958 MLOC_78625 MLOC_78807 MLOC_78863 MLOC_79236 MLOC_7955 MLOC_80019 MLOC_80365 MLOC_81219 MLOC_82118 MLOC_8258 MLOC_9934

Targets with a motif in a conserved element (1021):
MLOC_10027, MLOC_1013, MLOC_10186, MLOC_10203, MLOC_10207, MLOC_10378, MLOC_10398, MLOC_10400, MLOC_10432, MLOC_10536, MLOC_10610, MLOC_10697, MLOC_10770, MLOC_10780, MLOC_10939, MLOC_11002, MLOC_11027, MLOC_11078, MLOC_11100, MLOC_11132, MLOC_11138, MLOC_11207, MLOC_11365, MLOC_11400, MLOC_11410,
MLOC_11457, MLOC_11464, MLOC_115, MLOC_11544, MLOC_11619, MLOC_11620, MLOC_11733, MLOC_11735, MLOC_11738, MLOC_11787, MLOC_11900, MLOC_11943, MLOC_12127, MLOC_12141, MLOC_12185, MLOC_12210, MLOC_1224, MLOC_12322, MLOC_12326, MLOC_12333, MLOC_12347, MLOC_12352, MLOC_12432, MLOC_12468, MLOC_12475,
MLOC_12494, MLOC_12582, MLOC_12660, MLOC_12693, MLOC_12694, MLOC_12725, MLOC_12783, MLOC_12790, MLOC_12806, MLOC_12897, MLOC_12936, MLOC_12965, MLOC_12978, MLOC_13049, MLOC_13095, MLOC_1318, MLOC_13277, MLOC_13282, MLOC_13307, MLOC_1340, MLOC_13453, MLOC_13455, MLOC_13547, MLOC_13677, MLOC_13691,
MLOC_13808, MLOC_13916, MLOC_13961, MLOC_14117, MLOC_14123, MLOC_14130, MLOC_14183, MLOC_14198, MLOC_14199, MLOC_14242, MLOC_14279, MLOC_14296, MLOC_14307, MLOC_14346, MLOC_14364, MLOC_14405, MLOC_14430, MLOC_14456, MLOC_14580, MLOC_14584, MLOC_14639, MLOC_14660, MLOC_14772, MLOC_14811, MLOC_14844,
MLOC_14855, MLOC_14895, MLOC_14933, MLOC_14939, MLOC_14974, MLOC_15000, MLOC_15023, MLOC_15072, MLOC_15147, MLOC_15177, MLOC_15242, MLOC_15286, MLOC_15333, MLOC_15356, MLOC_15384, MLOC_15446, MLOC_15543, MLOC_15567, MLOC_15570, MLOC_15577, MLOC_15606, MLOC_15612, MLOC_15621, MLOC_15724, MLOC_15843,
MLOC_16143, MLOC_16226, MLOC_16227, MLOC_16293, MLOC_16500, MLOC_16637, MLOC_16719, MLOC_16892, MLOC_16906, MLOC_17001, MLOC_17012, MLOC_17068, MLOC_17148, MLOC_172, MLOC_17236, MLOC_17301, MLOC_17327, MLOC_17360, MLOC_174, MLOC_17465, MLOC_17508, MLOC_17635, MLOC_17754, MLOC_17847, MLOC_17850,
MLOC_179, MLOC_18077, MLOC_18101, MLOC_18131, MLOC_18326, MLOC_18340, MLOC_18370, MLOC_18425, MLOC_18451, MLOC_18513, MLOC_18901, MLOC_19040, MLOC_19049, MLOC_19104, MLOC_19129, MLOC_19175, MLOC_19368, MLOC_19557, MLOC_19570, MLOC_19783, MLOC_20070, MLOC_20119, MLOC_20220, MLOC_20318, MLOC_20389,
MLOC_20396, MLOC_20458, MLOC_20471, MLOC_20492, MLOC_20533, MLOC_20591, MLOC_20756, MLOC_20830, MLOC_20885, MLOC_20895, MLOC_20905, MLOC_20994, MLOC_20995, MLOC_21029, MLOC_211, MLOC_21159, MLOC_21210, MLOC_21291, MLOC_21310, MLOC_21459, MLOC_21503, MLOC_21567, MLOC_21615, MLOC_21663, MLOC_21779,
MLOC_21954, MLOC_22256, MLOC_2235, MLOC_22417, MLOC_22541, MLOC_2258, MLOC_22700, MLOC_23147, MLOC_23198, MLOC_23596, MLOC_23613, MLOC_2366, MLOC_23736, MLOC_23854, MLOC_24208, MLOC_24404, MLOC_24499, MLOC_24530, MLOC_24846, MLOC_24866, MLOC_2498, MLOC_2502, MLOC_25425, MLOC_25884, MLOC_26231,
MLOC_26357, MLOC_26643, MLOC_27676, MLOC_28080, MLOC_2815, MLOC_28242, MLOC_28824, MLOC_28975, MLOC_29188, MLOC_2950, MLOC_30102, MLOC_30473, MLOC_30580, MLOC_3107, MLOC_31219, MLOC_3122, MLOC_31631, MLOC_32814, MLOC_32919, MLOC_32941, MLOC_3324, MLOC_33267, MLOC_3339, MLOC_33416, MLOC_33437,
MLOC_33740, MLOC_33897, MLOC_33974, MLOC_33978, MLOC_34004, MLOC_34019, MLOC_34318, MLOC_34350, MLOC_34502, MLOC_34534, MLOC_34598, MLOC_34610, MLOC_34754, MLOC_34860, MLOC_34940, MLOC_35066, MLOC_35075, MLOC_35365, MLOC_35512, MLOC_3617, MLOC_36301, MLOC_36344, MLOC_36399, MLOC_36440, MLOC_36446,
MLOC_36457, MLOC_36471, MLOC_36477, MLOC_36550, MLOC_36576, MLOC_36586, MLOC_36628, MLOC_36656, MLOC_36715, MLOC_36835, MLOC_36898, MLOC_36930, MLOC_36989, MLOC_36997, MLOC_37013, MLOC_37032, MLOC_37044, MLOC_37049, MLOC_37065, MLOC_37089, MLOC_37115, MLOC_37117, MLOC_37184, MLOC_37192, MLOC_37216,
MLOC_37252, MLOC_37257, MLOC_37366, MLOC_37422, MLOC_37473, MLOC_37514, MLOC_37536, MLOC_37559, MLOC_37586, MLOC_37645, MLOC_37656, MLOC_37739, MLOC_37765, MLOC_37787, MLOC_37802, MLOC_37806, MLOC_3781, MLOC_37830, MLOC_37833, MLOC_37841, MLOC_37848, MLOC_37876, MLOC_37885, MLOC_37901, MLOC_37947,
MLOC_38039, MLOC_38055, MLOC_38100, MLOC_3813, MLOC_38209, MLOC_38243, MLOC_38256, MLOC_38273, MLOC_38357, MLOC_38378, MLOC_38414, MLOC_3842, MLOC_38467, MLOC_38520, MLOC_38578, MLOC_38768, MLOC_38783, MLOC_38801, MLOC_38810, MLOC_38882, MLOC_3889, MLOC_38923, MLOC_38941, MLOC_38958, MLOC_3896,
MLOC_39042, MLOC_39145, MLOC_39247, MLOC_39270, MLOC_39336, MLOC_39433, MLOC_39568, MLOC_39697, MLOC_39968, MLOC_40170, MLOC_4038, MLOC_40495, MLOC_40733, MLOC_4076, MLOC_40837, MLOC_41071, MLOC_4121, MLOC_4150, MLOC_4208, MLOC_42167, MLOC_4239, MLOC_4257, MLOC_42759, MLOC_42767, MLOC_42874,
MLOC_4290, MLOC_42949, MLOC_4295, MLOC_43072, MLOC_43076, MLOC_43145, MLOC_43194, MLOC_43244, MLOC_43253, MLOC_43400, MLOC_4341, MLOC_43415, MLOC_43486, MLOC_4352, MLOC_4355, MLOC_43555, MLOC_43633, MLOC_4366, MLOC_43775, MLOC_43784, MLOC_43875, MLOC_43879, MLOC_43899, MLOC_43911, MLOC_43989,
MLOC_44010, MLOC_44021, MLOC_44024, MLOC_44033, MLOC_44042, MLOC_44070, MLOC_44102, MLOC_44104, MLOC_44121, MLOC_44134, MLOC_44144, MLOC_44146, MLOC_4421, MLOC_44303, MLOC_44411, MLOC_44452, MLOC_44602, MLOC_44625, MLOC_44641, MLOC_44784, MLOC_44823, MLOC_44916, MLOC_44956, MLOC_45041, MLOC_45051,
MLOC_45120, MLOC_45136, MLOC_45296, MLOC_45351, MLOC_45353, MLOC_4537, MLOC_45394, MLOC_4555, MLOC_45850, MLOC_4586, MLOC_46063, MLOC_46394, MLOC_4643, MLOC_46547, MLOC_46916, MLOC_47111, MLOC_4713, MLOC_4717, MLOC_4745, MLOC_4794, MLOC_48122, MLOC_4828, MLOC_4879, MLOC_4904, MLOC_49313,
MLOC_49486, MLOC_49738, MLOC_4997, MLOC_50046, MLOC_5016, MLOC_50296, MLOC_50327, MLOC_50398, MLOC_50407, MLOC_5050, MLOC_50785, MLOC_5091, MLOC_5093, MLOC_50998, MLOC_51014, MLOC_51039, MLOC_51130, MLOC_51164, MLOC_51178, MLOC_51204, MLOC_5123, MLOC_51239, MLOC_5125, MLOC_5129, MLOC_51294,
MLOC_51356, MLOC_51447, MLOC_5162, MLOC_5179, MLOC_51884, MLOC_51920, MLOC_51942, MLOC_52027, MLOC_52040, MLOC_52197, MLOC_52238, MLOC_52250, MLOC_52259, MLOC_52269, MLOC_52285, MLOC_5229, MLOC_52297, MLOC_52337, MLOC_52361, MLOC_52389, MLOC_52396, MLOC_52457, MLOC_52486, MLOC_52493, MLOC_52513,
MLOC_52517, MLOC_5263, MLOC_52671, MLOC_5271, MLOC_52719, MLOC_52767, MLOC_52839, MLOC_52966, MLOC_53009, MLOC_53061, MLOC_53082, MLOC_53122, MLOC_53153, MLOC_53163, MLOC_53171, MLOC_53186, MLOC_53190, MLOC_53215, MLOC_53219, MLOC_53224, MLOC_53226, MLOC_53234, MLOC_53327, MLOC_53379, MLOC_53402,
MLOC_53411, MLOC_53459, MLOC_53511, MLOC_53532, MLOC_53665, MLOC_53863, MLOC_53873, MLOC_53883, MLOC_53910, MLOC_54024, MLOC_54029, MLOC_5403, MLOC_54087, MLOC_54242, MLOC_54244, MLOC_54366, MLOC_545, MLOC_54588, MLOC_54791, MLOC_5481, MLOC_54855, MLOC_54919, MLOC_54923, MLOC_54947, MLOC_54953,
MLOC_55008, MLOC_55039, MLOC_55057, MLOC_55086, MLOC_55093, MLOC_5511, MLOC_55183, MLOC_55375, MLOC_55408, MLOC_55426, MLOC_55523, MLOC_55672, MLOC_55695, MLOC_55696, MLOC_55708, MLOC_55733, MLOC_55768, MLOC_55775, MLOC_5582, MLOC_55945, MLOC_55971, MLOC_55984, MLOC_56325, MLOC_56330, MLOC_56367,
MLOC_5637, MLOC_56470, MLOC_56587, MLOC_56621, MLOC_56669, MLOC_56679, MLOC_56711, MLOC_56787, MLOC_5687, MLOC_56903, MLOC_57040, MLOC_57111, MLOC_57114, MLOC_57408, MLOC_57440, MLOC_57475, MLOC_57482, MLOC_57503, MLOC_57521, MLOC_57741, MLOC_57759, MLOC_57848, MLOC_5787, MLOC_57877, MLOC_57938,
MLOC_57997, MLOC_58090, MLOC_5817, MLOC_58230, MLOC_58244, MLOC_58289, MLOC_58362, MLOC_58506, MLOC_58626, MLOC_58681, MLOC_58704, MLOC_5874, MLOC_58812, MLOC_58813, MLOC_58816, MLOC_58835, MLOC_58838, MLOC_58863, MLOC_58868, MLOC_58915, MLOC_59019, MLOC_59064, MLOC_59102, MLOC_59105, MLOC_5912,
MLOC_59184, MLOC_59190, MLOC_59261, MLOC_59456, MLOC_5946, MLOC_59493, MLOC_59499, MLOC_59555, MLOC_5958, MLOC_59657, MLOC_59736, MLOC_59737, MLOC_59758, MLOC_59762, MLOC_59790, MLOC_59903, MLOC_59904, MLOC_59905, MLOC_60045, MLOC_60053, MLOC_60066, MLOC_60118, MLOC_60206, MLOC_60219, MLOC_60261,
MLOC_60376, MLOC_60410, MLOC_60436, MLOC_60446, MLOC_60466, MLOC_60496, MLOC_60572, MLOC_60618, MLOC_60655, MLOC_60726, MLOC_6077, MLOC_60992, MLOC_60993, MLOC_61000, MLOC_61065, MLOC_61111, MLOC_61201, MLOC_61391, MLOC_61472, MLOC_61509, MLOC_61510, MLOC_61514, MLOC_6153, MLOC_61591, MLOC_61594,
MLOC_61598, MLOC_6171, MLOC_6187, MLOC_61870, MLOC_62041, MLOC_62094, MLOC_6212, MLOC_62155, MLOC_62243, MLOC_6234, MLOC_6242, MLOC_62475, MLOC_6249, MLOC_62752, MLOC_62784, MLOC_62788, MLOC_62795, MLOC_62810, MLOC_62821, MLOC_62925, MLOC_63011, MLOC_63015, MLOC_63016, MLOC_63065, MLOC_63156,
MLOC_63340, MLOC_63372, MLOC_6338, MLOC_63408, MLOC_63441, MLOC_63538, MLOC_6354, MLOC_63589, MLOC_63686, MLOC_63894, MLOC_6391, MLOC_63917, MLOC_63928, MLOC_63951, MLOC_63964, MLOC_64063, MLOC_64084, MLOC_64170, MLOC_64188, MLOC_64326, MLOC_64362, MLOC_64377, MLOC_64414, MLOC_64503, MLOC_64533,
MLOC_64653, MLOC_6473, MLOC_64765, MLOC_64771, MLOC_64774, MLOC_64807, MLOC_6485, MLOC_64852, MLOC_64861, MLOC_64878, MLOC_64943, MLOC_64963, MLOC_64970, MLOC_65033, MLOC_65064, MLOC_65103, MLOC_65125, MLOC_65215, MLOC_65277, MLOC_65365, MLOC_65406, MLOC_65454, MLOC_65519, MLOC_65520, MLOC_65595,
MLOC_65635, MLOC_65658, MLOC_65665, MLOC_65736, MLOC_65813, MLOC_65865, MLOC_65909, MLOC_66031, MLOC_66166, MLOC_66513, MLOC_66532, MLOC_66557, MLOC_66660, MLOC_66683, MLOC_66689, MLOC_66729, MLOC_66788, MLOC_66876, MLOC_66964, MLOC_67, MLOC_670, MLOC_67043, MLOC_67182, MLOC_67203, MLOC_67229,
MLOC_67283, MLOC_67302, MLOC_67305, MLOC_67349, MLOC_67352, MLOC_67450, MLOC_67501, MLOC_67584, MLOC_67650, MLOC_67651, MLOC_67775, MLOC_67842, MLOC_67879, MLOC_67940, MLOC_68002, MLOC_6803, MLOC_68036, MLOC_68139, MLOC_68197, MLOC_68213, MLOC_68285, MLOC_68300, MLOC_68383, MLOC_6853, MLOC_68641,
MLOC_68791, MLOC_68834, MLOC_68887, MLOC_689, MLOC_68968, MLOC_68976, MLOC_69029, MLOC_69039, MLOC_69090, MLOC_69136, MLOC_69140, MLOC_69164, MLOC_69205, MLOC_69260, MLOC_69327, MLOC_69406, MLOC_69414, MLOC_69427, MLOC_69607, MLOC_6964, MLOC_69651, MLOC_69715, MLOC_69922, MLOC_69992, MLOC_7012,
MLOC_70143, MLOC_70159, MLOC_70179, MLOC_70237, MLOC_70247, MLOC_70248, MLOC_70261, MLOC_70302, MLOC_70350, MLOC_70434, MLOC_70472, MLOC_70474, MLOC_7054, MLOC_7062, MLOC_70725, MLOC_70757, MLOC_70859, MLOC_70862, MLOC_70960, MLOC_71022, MLOC_71043, MLOC_71105, MLOC_71128, MLOC_71155, MLOC_71182,
MLOC_71277, MLOC_71419, MLOC_71502, MLOC_71540, MLOC_71553, MLOC_71601, MLOC_71648, MLOC_71685, MLOC_7177, MLOC_71816, MLOC_71819, MLOC_71913, MLOC_71939, MLOC_71991, MLOC_71992, MLOC_7202, MLOC_7216, MLOC_72185, MLOC_72306, MLOC_72308, MLOC_72349, MLOC_72416, MLOC_72452, MLOC_72476, MLOC_72489,
MLOC_72578, MLOC_72622, MLOC_72642, MLOC_7269, MLOC_72762, MLOC_7280, MLOC_72873, MLOC_72891, MLOC_72928, MLOC_72959, MLOC_73040, MLOC_7306, MLOC_73359, MLOC_7342, MLOC_7348, MLOC_7353, MLOC_73546, MLOC_73550, MLOC_73572, MLOC_73576, MLOC_73587, MLOC_73621, MLOC_73815, MLOC_73844, MLOC_73887,
MLOC_73964, MLOC_73966, MLOC_74007, MLOC_74120, MLOC_74210, MLOC_74264, MLOC_74270, MLOC_74275, MLOC_74457, MLOC_74485, MLOC_74491, MLOC_74541, MLOC_74560, MLOC_74616, MLOC_74619, MLOC_7466, MLOC_74679, MLOC_74682, MLOC_74704, MLOC_74707, MLOC_74728, MLOC_74738, MLOC_74794, MLOC_74873, MLOC_74884,
MLOC_74893, MLOC_74915, MLOC_74972, MLOC_75016, MLOC_75057, MLOC_75058, MLOC_75204, MLOC_7528, MLOC_75365, MLOC_75397, MLOC_75500, MLOC_75627, MLOC_75766, MLOC_75792, MLOC_75867, MLOC_75883, MLOC_76055, MLOC_76088, MLOC_76229, MLOC_76230, MLOC_76294, MLOC_76349, MLOC_76611, MLOC_76756, MLOC_76778,
MLOC_76974, MLOC_7698, MLOC_76988, MLOC_77015, MLOC_77036, MLOC_77128, MLOC_77263, MLOC_77470, MLOC_77609, MLOC_77650, MLOC_77686, MLOC_77836, MLOC_7811, MLOC_78394, MLOC_78519, MLOC_78802, MLOC_78819, MLOC_79048, MLOC_79063, MLOC_79102, MLOC_79105, MLOC_79109, MLOC_7930, MLOC_797, MLOC_7973,
MLOC_79754, MLOC_79871, MLOC_79909, MLOC_79954, MLOC_79979, MLOC_79981, MLOC_80258, MLOC_80310, MLOC_8040, MLOC_80428, MLOC_80561, MLOC_80595, MLOC_80715, MLOC_80737, MLOC_8076, MLOC_80981, MLOC_81023, MLOC_81116, MLOC_81137, MLOC_81214, MLOC_81241, MLOC_8131, MLOC_81408, MLOC_81454, MLOC_81672,
MLOC_81773, MLOC_81864, MLOC_81878, MLOC_81939, MLOC_81974, MLOC_81994, MLOC_82028, MLOC_82112, MLOC_8302, MLOC_8459, MLOC_8567, MLOC_9000, MLOC_9144, MLOC_9804, MLOC_9815, MLOC_9817, MLOC_9840, MLOC_9866, MLOC_9892, MLOC_9952, MLOC_9975

Regulon: MLOC_69002 targets
